MapMan bin: Plant organogenesis > flower formation > floral transition regulation > florigen activity
Species: Solanum tuberosum
Database: MapMan bin assignment (Mercator4 v7, UniTato)
Identifier: 29.5.3.1
Parent bin: Plant organogenesis > flower formation > floral transition regulation
Child terms with annotated genes: Plant organogenesis > flower formation > floral transition regulation > florigen activity > FT-FD floral activator complex (8); 29 > 5 > 3 > 1 > 2 (1); 29 > 5 > 3 > 1 > 3 (1); Plant organogenesis > flower formation > floral transition regulation > florigen activity > trafficking regulator *(FTIP) (2)

Plant organogenesis > flower formation > floral transition regulation > florigen activity > FT-FD floral activator complex (8):
Soltu.DM.02G005680 Soltu.DM.02G023460 Soltu.DM.03G011110 Soltu.DM.05G024030 Soltu.DM.05G024040 Soltu.DM.05G026370 Soltu.DM.11G004040 Soltu.DM.11G004050

29 > 5 > 3 > 1 > 2 (1):
Soltu.DM.12G024640

29 > 5 > 3 > 1 > 3 (1):
Soltu.DM.12G020640

Plant organogenesis > flower formation > floral transition regulation > florigen activity > trafficking regulator *(FTIP) (2):
Soltu.DM.01G027990, Soltu.DM.03G008920
